A KEGG organism pathway
Organism: Candidatus Viadribacter manganicus (Prokaryotes > Bacteria > Alphaproteobacteria > Viadribacter)
Projected from a reference pathway through KEGG orthologs, so not all of it need apply to this organism.

## Reaction sequence 1
Step 1: L-Leucine <=> 4-Methyl-2-oxopentanoate. L-Leucine + 2-Oxoglutarate <=> 4-Methyl-2-oxopentanoate + L-Glutamate (R01090, EC 2.6.1.42). Catalysed by branched-chain amino acid aminotransferase: ATE48_10710, ATE48_15085.
Step 2: 4-Methyl-2-oxopentanoate + Enzyme N6-(lipoyl)lysine => [Dihydrolipoyllysine-residue (2-methylpropanoyl)transferase] S-(3-methylbutanoyl)dihydrolipoyllysine. 4-Methyl-2-oxopentanoate + Thiamin diphosphate <=> 3-Methyl-1-hydroxybutyl-ThPP + CO2 (R07601, EC 1.2.4.4). Catalysed by 2-oxoisovalerate dehydrogenase E1 component subunit alpha: ATE48_03940; 2-oxoisovalerate dehydrogenase E1 component subunit beta: ATE48_03935; 2-oxoisovalerate dehydrogenase E1 component: ATE48_06630. Then: 3-Methyl-1-hydroxybutyl-ThPP + Enzyme N6-(lipoyl)lysine <=> [Dihydrolipoyllysine-residue (2-methylpropanoyl)transferase] S-(3-methylbutanoyl)dihydrolipoyllysine + Thiamin diphosphate (R07602, EC 1.2.4.4). Catalysed by 2-oxoisovalerate dehydrogenase E1 component subunit alpha: ATE48_03940; 2-oxoisovalerate dehydrogenase E1 component subunit beta: ATE48_03935; 2-oxoisovalerate dehydrogenase E1 component: ATE48_06630.
Step 3: [Dihydrolipoyllysine-residue (2-methylpropanoyl)transferase] S-(3-methylbutanoyl)dihydrolipoyllysine => 3-Methylbutanoyl-CoA + Enzyme N6-(dihydrolipoyl)lysine. 3-Methylbutanoyl-CoA + Enzyme N6-(dihydrolipoyl)lysine <=> CoA + [Dihydrolipoyllysine-residue (2-methylpropanoyl)transferase] S-(3-methylbutanoyl)dihydrolipoyllysine (R04097, EC 2.3.1.168). Catalysed by 2-oxoisovalerate dehydrogenase E2 component (dihydrolipoyl transacylase): ATE48_03930.
Step 4: Enzyme N6-(dihydrolipoyl)lysine => Enzyme N6-(lipoyl)lysine. Enzyme N6-(dihydrolipoyl)lysine + NAD+ <=> Enzyme N6-(lipoyl)lysine + NADH + H+ (R07618, EC 1.8.1.4). Catalysed by dihydrolipoyl dehydrogenase: ATE48_00520, ATE48_09935.
Step 5: From the product of step 3: 3-Methylbutanoyl-CoA => 3-Methylcrotonyl-CoA. 3-Methylbutanoyl-CoA + FAD <=> 3-Methylcrotonyl-CoA + FADH2 (R04095, EC 1.3.8.4, 1.3.8.7). Catalysed by acyl-CoA dehydrogenase: ATE48_08015, ATE48_08945, ATE48_18550, ATE48_03805, ATE48_12950, ATE48_17520; isovaleryl-CoA dehydrogenase: ATE48_11905.
Step 6: 3-Methylcrotonyl-CoA => 3-Methylglutaconyl-CoA. ATP + 3-Methylcrotonyl-CoA + HCO3- <=> ADP + Orthophosphate + 3-Methylglutaconyl-CoA (R04138, EC 6.4.1.4). Catalysed by 3-methylcrotonyl-CoA carboxylase alpha subunit: ATE48_11925; 3-methylcrotonyl-CoA carboxylase beta subunit: ATE48_11915.
Step 7: 3-Methylglutaconyl-CoA <=> (S)-3-Hydroxy-3-methylglutaryl-CoA. (S)-3-Hydroxy-3-methylglutaryl-CoA <=> 3-Methylglutaconyl-CoA + H2O (R02085, EC 4.2.1.18). Catalysed by methylglutaconyl-CoA hydratase: ATE48_16840.
Step 8: (S)-3-Hydroxy-3-methylglutaryl-CoA => Acetoacetate. (S)-3-Hydroxy-3-methylglutaryl-CoA <=> Acetyl-CoA + Acetoacetate (R01360, EC 4.1.3.4). Catalysed by hydroxymethylglutaryl-CoA lyase: ATE48_17045.

## Reaction sequence 2
Step 1: Propanoyl-CoA => (S)-Methylmalonyl-CoA. ATP + Propanoyl-CoA + HCO3- <=> ADP + Orthophosphate + (S)-Methylmalonyl-CoA (R01859, EC 6.4.1.3). Catalysed by propionyl-CoA carboxylase alpha subunit: ATE48_16725; propionyl-CoA carboxylase beta subunit: ATE48_19055.
Step 2: (S)-Methylmalonyl-CoA <=> (R)-Methylmalonyl-CoA. (R)-Methylmalonyl-CoA <=> (S)-Methylmalonyl-CoA (R02765, EC 5.1.99.1). Catalysed by methylmalonyl-CoA/ethylmalonyl-CoA epimerase: ATE48_00815.
Step 3: (R)-Methylmalonyl-CoA <=> Succinyl-CoA (R00833, EC 5.4.99.2). Catalysed by methylmalonyl-CoA mutase: ATE48_02440, ATE48_02460.

## Further reactions
- L-Leucine <=> 4-Methyl-2-oxopentanoate. L-Leucine + H2O + NAD+ <=> 4-Methyl-2-oxopentanoate + Ammonia + NADH + H+ (R01088, EC 1.4.1.9). Catalysed by leucine dehydrogenase: ATE48_03945.
- 3-Methyl-2-oxobutanoic acid + Thiamin diphosphate => 2-Methyl-1-hydroxypropyl-ThPP. 3-Methyl-2-oxobutanoic acid + Thiamin diphosphate <=> 2-Methyl-1-hydroxypropyl-ThPP + CO2 (R07599, EC 1.2.4.4). Catalysed by 2-oxoisovalerate dehydrogenase E1 component subunit alpha: ATE48_03940; 2-oxoisovalerate dehydrogenase E1 component subunit beta: ATE48_03935; 2-oxoisovalerate dehydrogenase E1 component: ATE48_06630.
- 2-Methyl-1-hydroxypropyl-ThPP + Enzyme N6-(lipoyl)lysine <=> [Dihydrolipoyllysine-residue (2-methylpropanoyl)transferase] S-(2-methylpropanoyl)dihydrolipoyllysine + Thiamin diphosphate (R07600, EC 1.2.4.4). Catalysed by 2-oxoisovalerate dehydrogenase E1 component subunit alpha: ATE48_03940; 2-oxoisovalerate dehydrogenase E1 component subunit beta: ATE48_03935; 2-oxoisovalerate dehydrogenase E1 component: ATE48_06630.
- (S)-3-Methyl-2-oxopentanoic acid + Thiamin diphosphate => 2-Methyl-1-hydroxybutyl-ThPP. (S)-3-Methyl-2-oxopentanoic acid + Thiamin diphosphate <=> 2-Methyl-1-hydroxybutyl-ThPP + CO2 (R07603, EC 1.2.4.4). Catalysed by 2-oxoisovalerate dehydrogenase E1 component subunit alpha: ATE48_03940; 2-oxoisovalerate dehydrogenase E1 component subunit beta: ATE48_03935; 2-oxoisovalerate dehydrogenase E1 component: ATE48_06630.
- Enzyme N6-(lipoyl)lysine + 2-Methyl-1-hydroxybutyl-ThPP => [Dihydrolipoyllysine-residue (2-methylpropanoyl)transferase] S-(2-methylbutanoyl)dihydrolipoyllysine + Thiamin diphosphate. 2-Methyl-1-hydroxybutyl-ThPP + Enzyme N6-(lipoyl)lysine <=> [Dihydrolipoyllysine-residue (2-methylpropanoyl)transferase] S-(2-methylbutanoyl)dihydrolipoyllysine + Thiamin diphosphate (R07604, EC 1.2.4.4). Catalysed by 2-oxoisovalerate dehydrogenase E1 component subunit alpha: ATE48_03940; 2-oxoisovalerate dehydrogenase E1 component subunit beta: ATE48_03935; 2-oxoisovalerate dehydrogenase E1 component: ATE48_06630.
- [Dihydrolipoyllysine-residue (2-methylpropanoyl)transferase] S-(2-methylbutanoyl)dihydrolipoyllysine => (S)-2-Methylbutanoyl-CoA + Enzyme N6-(dihydrolipoyl)lysine. (S)-2-Methylbutanoyl-CoA + Enzyme N6-(dihydrolipoyl)lysine <=> CoA + [Dihydrolipoyllysine-residue (2-methylpropanoyl)transferase] S-(2-methylbutanoyl)dihydrolipoyllysine (R03174, EC 2.3.1.168). Catalysed by 2-oxoisovalerate dehydrogenase E2 component (dihydrolipoyl transacylase): ATE48_03930.
- (S)-2-Methylbutanoyl-CoA => 2-Methylbut-2-enoyl-CoA. (S)-2-Methylbutanoyl-CoA + Acceptor <=> 2-Methylbut-2-enoyl-CoA + Reduced acceptor (R03172, EC 1.3.8.7). Catalysed by acyl-CoA dehydrogenase: ATE48_08015, ATE48_08945, ATE48_18550, ATE48_03805, ATE48_12950, ATE48_17520.
- 2-Methylbut-2-enoyl-CoA => (2S,3S)-3-Hydroxy-2-methylbutanoyl-CoA. (2S,3S)-3-Hydroxy-2-methylbutanoyl-CoA <=> 2-Methylbut-2-enoyl-CoA + H2O (R04204, EC 4.2.1.17). Catalysed by 3-hydroxyacyl-CoA dehydrogenase / enoyl-CoA hydratase / 3-hydroxybutyryl-CoA epimerase: ATE48_15205.
- (2S,3S)-3-Hydroxy-2-methylbutanoyl-CoA <=> 2-Methylacetoacetyl-CoA. (2S,3S)-3-Hydroxy-2-methylbutanoyl-CoA + NAD+ <=> 2-Methylacetoacetyl-CoA + NADH + H+ (R04203, EC 1.1.1.35). Catalysed by 3-hydroxyacyl-CoA dehydrogenase / enoyl-CoA hydratase / 3-hydroxybutyryl-CoA epimerase: ATE48_15205.
- 2-Methylacetoacetyl-CoA => Propanoyl-CoA + Acetyl-CoA. Propanoyl-CoA + Acetyl-CoA <=> CoA + 2-Methylacetoacetyl-CoA (R00927, EC 2.3.1.16). Catalysed by acetyl-CoA acyltransferase: ATE48_02230.
- Acetyl-CoA <=> Acetoacetyl-CoA. 2 Acetyl-CoA <=> CoA + Acetoacetyl-CoA (R00238, EC 2.3.1.16, 2.3.1.9). Catalysed by acetyl-CoA C-acetyltransferase: ATE48_12605, ATE48_12935, ATE48_04395, ATE48_17960, ATE48_04945, ATE48_15195, ATE48_02205, ATE48_02240, ATE48_02280; acetyl-CoA acyltransferase: ATE48_02230.
- [Dihydrolipoyllysine-residue (2-methylpropanoyl)transferase] S-(2-methylpropanoyl)dihydrolipoyllysine => 2-Methylpropanoyl-CoA + Enzyme N6-(dihydrolipoyl)lysine. 2-Methylpropanoyl-CoA + Enzyme N6-(dihydrolipoyl)lysine <=> CoA + [Dihydrolipoyllysine-residue (2-methylpropanoyl)transferase] S-(2-methylpropanoyl)dihydrolipoyllysine (R02662, EC 2.3.1.168). Catalysed by 2-oxoisovalerate dehydrogenase E2 component (dihydrolipoyl transacylase): ATE48_03930.
- 2-Methylpropanoyl-CoA => 2-Methylprop-2-enoyl-CoA. 2-Methylpropanoyl-CoA + Acceptor <=> 2-Methylprop-2-enoyl-CoA + Reduced acceptor (R02661, EC 1.3.8.7). Catalysed by acyl-CoA dehydrogenase: ATE48_08015, ATE48_08945, ATE48_18550, ATE48_03805, ATE48_12950, ATE48_17520.
- 2-Methylprop-2-enoyl-CoA => (S)-3-Hydroxyisobutyryl-CoA. 2-Methylprop-2-enoyl-CoA + H2O <=> (S)-3-Hydroxyisobutyryl-CoA (R04224, EC 4.2.1.17). Catalysed by 3-hydroxyacyl-CoA dehydrogenase / enoyl-CoA hydratase / 3-hydroxybutyryl-CoA epimerase: ATE48_15205.
- (S)-3-Hydroxyisobutyrate <=> (S)-Methylmalonate semialdehyde. (S)-3-Hydroxyisobutyrate + NAD+ <=> (S)-Methylmalonate semialdehyde + NADH + H+ (R05066, EC 1.1.1.31). Catalysed by 3-hydroxyisobutyrate dehydrogenase: ATE48_06555.
- (S)-Methylmalonate semialdehyde => Methylmalonate. (S)-Methylmalonate semialdehyde + NAD+ + H2O <=> Methylmalonate + NADH + H+ (R03869, EC 1.2.1.3). Catalysed by aldehyde dehydrogenase (NAD+): ATE48_10815.
- 3-Methylcrotonyl-CoA <=> 3-Hydroxyisovaleryl-CoA. 3-Hydroxyisovaleryl-CoA <=> 3-Methylcrotonyl-CoA + H2O (R04137, EC 4.2.1.17). Catalysed by 3-hydroxyacyl-CoA dehydrogenase / enoyl-CoA hydratase / 3-hydroxybutyryl-CoA epimerase: ATE48_15205.
- Acetoacetate <=> Acetoacetyl-CoA. Succinyl-CoA + Acetoacetate <=> Succinate + Acetoacetyl-CoA (R00410, EC 2.8.3.5). Catalysed by 3-oxoacid CoA-transferase subunit A: ATE48_00240; 3-oxoacid CoA-transferase subunit B: ATE48_00245.
- L-Valine <=> 3-Methyl-2-oxobutanoic acid. L-Valine + 2-Oxoglutarate <=> 3-Methyl-2-oxobutanoic acid + L-Glutamate (R01214, EC 2.6.1.42). Catalysed by branched-chain amino acid aminotransferase: ATE48_10710, ATE48_15085.
- L-Valine <=> 3-Methyl-2-oxobutanoic acid. L-Valine + H2O + NAD+ <=> 3-Methyl-2-oxobutanoic acid + Ammonia + NADH + H+ (R01434, EC 1.4.1.9). Catalysed by leucine dehydrogenase: ATE48_03945.
- 2-Methyl-3-oxopropanoate => Propanoyl-CoA. 2-Methyl-3-oxopropanoate + CoA + NAD+ <=> Propanoyl-CoA + CO2 + NADH + H+ (R00922, EC 1.2.1.27). Catalysed by malonate-semialdehyde dehydrogenase (acetylating) / methylmalonate-semialdehyde dehydrogenase: ATE48_06575.
- L-Isoleucine <=> (S)-3-Methyl-2-oxopentanoic acid. L-Isoleucine + 2-Oxoglutarate <=> (S)-3-Methyl-2-oxopentanoic acid + L-Glutamate (R02199, EC 2.6.1.42). Catalysed by branched-chain amino acid aminotransferase: ATE48_10710, ATE48_15085.
- L-3-Aminoisobutanoate <=> (S)-Methylmalonate semialdehyde. L-Alanine + (S)-Methylmalonate semialdehyde <=> Pyruvate + L-3-Aminoisobutanoate (R04187, EC 2.6.1.18). Catalysed by beta-alanine--pyruvate transaminase: ATE48_09405.

Name of this pathway: Valine, leucine and isoleucine degradation - Candidatus Viadribacter manganicus
KEGG pathway cbot00280
Class: Metabolism > Amino acid metabolism

## Modules complete in this genome
- Leucine degradation, leucine => acetoacetate + acetyl-CoA (M00036)
- Propanoyl-CoA metabolism, propanoyl-CoA => succinyl-CoA (M00741)
